Organism: Calamus simplicifolius
Source: MapMan bin assignment (PLAZA 5.0)

Phosphate synthase (2):
CALSI_Maker00027540, CALSI_Maker00047982

Monophosphate phosphatase (2):
CALSI_Maker00005298, CALSI_Maker00039801

MapMan bin: Coenzyme metabolism > thiamine pyrophosphate biosynthesis > hydroxymethylpyrimidine diphosphate biosynthesis
Identifier: 7.2.1
Parent bin: Coenzyme metabolism > thiamine pyrophosphate biosynthesis
Child terms with annotated genes: Coenzyme metabolism > thiamine pyrophosphate biosynthesis > hydroxymethylpyrimidine diphosphate biosynthesis > hydroxymethylpyrimidine phosphate synthase (ThiC) (2); Coenzyme metabolism > thiamine pyrophosphate biosynthesis > hydroxymethylpyrimidine diphosphate biosynthesis > thiamine monophosphate phosphatase (Th2) (2)
